EMBL GEMs Hyphomicrobium sulfonivorans WDL6: Butanoate metabolism
Organism: Hyphomicrobium sulfonivorans WDL6
3 reactions and 4 genes.
The model file names no subsystems; reactions are grouped by the subsystem or pathway that their identifiers have in BiGG, VMH, KEGG or MetaCyc, so a group may be only a fragment of its pathway.

1. Acetoin dehydrogenase, EC 1.1.1.303
   NAD+ + R Acetoin → H+ + NADH + Diacetyl  (cytosol)
   Genes: WP_068461539.1

2. Acetoin dehydrogenase
   NADP+ + R Acetoin → H+ + NADPH + Diacetyl  (cytosol)
   Genes: WP_068461539.1

3. HCO3 equilibration reaction, EC 4.2.1.1
   CO2 + H2O ⇌ H+ + Bicarbonate  (cytosol)
   Genes: WP_068459755.1 or WP_068459757.1 or WP_068461416.1 (can also be spontaneous)

Genes: WP_068461539.1, WP_068459755.1, WP_068459757.1, WP_068461416.1